Organism: Zafaria cholistanensis. Proteins placed by automatic annotation (unreviewed entries).

Sub-pathway: L-isoleucine from 2-oxobutanoate
Step 1 of 4: acetolactate synthase (EC 2.2.1.6). Genes: NCCP1664_03770 (A0A5A7NM87), ilvH (NCCP1664_03780, A0A5A7NQ27)
  2 pyruvate + H(+) = (2S)-2-acetolactate + CO2 [RHEA:25249]
Step 2 of 4: ketol-acid reductoisomerase (NADP(+)) (EC 1.1.1.86); ketol-acid reductoisomerase [NAD(P)(+)] (EC 1.1.1.383). Genes: ilvC (NCCP1664_03790, A0A5A7NNZ2)
  (2R)-2,3-dihydroxy-3-methylbutanoate + NADP(+) = (2S)-2-acetolactate + NADPH + H(+) [RHEA:22068]
  (2R,3R)-2,3-dihydroxy-3-methylpentanoate + NADP(+) = (S)-2-ethyl-2-hydroxy-3-oxobutanoate + NADPH + H(+) [RHEA:13493]
Step 3 of 4: dihydroxy-acid dehydratase (EC 4.2.1.9). Genes: ilvD (NCCP1664_03760, A0A5A7NMU8)
  (2R)-2,3-dihydroxy-3-methylbutanoate = 3-methyl-2-oxobutanoate + H2O [RHEA:24809]
  (2R,3R)-2,3-dihydroxy-3-methylpentanoate = (S)-3-methyl-2-oxopentanoate + H2O [RHEA:27694]
Step 4 of 4: branched-chain-amino-acid transaminase (EC 2.6.1.42). Genes: ilvE (NCCP1664_03880, A0A5A7NQ34)
  L-isoleucine + 2-oxoglutarate = (S)-3-methyl-2-oxopentanoate + L-glutamate [RHEA:24801]
  L-leucine + 2-oxoglutarate = 4-methyl-2-oxopentanoate + L-glutamate [RHEA:18321]
  L-valine + 2-oxoglutarate = 3-methyl-2-oxobutanoate + L-glutamate [RHEA:24813]

Pathway: L-isoleucine biosynthesis (amino-acid biosynthesis) in Zafaria cholistanensis.
